Oxidative phosphorylation in Puccinia coronata f. sp. avenae

Class: Energy metabolism. Proteins placed by automatic annotation (unreviewed entries).

Other members. Genes: PCANC_20391 (A0A2N5S6E5), PCANC_11124 (A0A2N5V8W5)
